Organism: Helicobacter valdiviensis. Proteins placed by automatic annotation (unreviewed entries).

Sub-pathway: UDP-alpha-D-glucuronate from UDP-alpha-D-glucose
Step 1 of 1: UDP-glucose 6-dehydrogenase (EC 1.1.1.22). Genes: B6S12_02485 (A0A2W6MXL4)
  UDP-alpha-D-glucose + 2 NAD(+) + H2O = UDP-alpha-D-glucuronate + 2 NADH + 3 H(+) [RHEA:23596]

Pathway: UDP-alpha-D-glucuronate biosynthesis (nucleotide-sugar biosynthesis) in Helicobacter valdiviensis.
